Target: Pklr
Organism: Rattus norvegicus (translated from human by orthology)
Identifier: P12928
Protein name: Pyruvate kinase PKLR

Regulation collected from pathway and interaction resources:
- Signalling regulators without a cited paper, each activates Pklr: A0A0G2K2H2 [Cui2007, Wang]; A6K7B1, Mlxipl [Wang]
- Mlxipl induces transcription of Pklr [ExTRI, NTNU.Curated; PMID 10092507, 11470916, 12087089, 16644726, 17341548, 19406844, 19631660, 20100709, 20382893, 21453770, 22338092, 23530060]
- Hnf4a induces transcription of Pklr [ENCODE-distal, ENCODE-proximal, ExTRI, HOCOMOCO, JASPAR, KEGG, NTNU.Curated, PAZAR, DoRothEA confidence A; PMID 10787435, 16644726, 19406844, 23530060, 7755551, 8132632, 8246989, 8314745, 9210417, 9699482]
- Myc (Myc proto-oncogene protein) induces transcription of Pklr [ExTRI, NTNU.Curated; PMID 17341548, 20382893, 9699482]
- Usf2 induces transcription of Pklr [ExTRI, NTNU.Curated, RegNetwork, TRED, TRRUST, DoRothEA confidence A; PMID 12087089, 7852331, 9252379]
- A0A8I6AN49 induces transcription of Pklr [ExTRI, NTNU.Curated; PMID 16644726, 20382893]
- Foxo1 (Forkhead box protein O1) represses transcription of Pklr [ExTRI, NTNU.Curated, TFactS; PMID 16492665, 23056614]
- Nr2f2 (COUP transcription factor 2) represses transcription of Pklr [ExTRI, GEREDB, PAZAR; PMID 10497199, 9580705]
- Ppara (Peroxisome proliferator-activated receptor alpha) induces transcription of Pklr [ExTRI, GEREDB, NTNU.Curated; PMID 10787435, 16644726]
- Srebf1 (Sterol regulatory element-binding protein 1) induces transcription of Pklr [ENCODE-distal, ENCODE-proximal, GEREDB, TFactS; PMID 12177166, 14985368]
- Creb1 (Cyclic AMP-responsive element-binding protein 1) induces transcription of Pklr [ExTRI, NTNU.Curated; PMID 19406844]
- Gata1 (Erythroid transcription factor) induces transcription of Pklr [ENCODE-proximal, ExTRI, NTNU.Curated; PMID 8449904]
- Max (Protein max) induces transcription of Pklr [ExTRI, NTNU.Curated; PMID 17341548]
- Phosphorylation at Thr17 by Camk1 [PhosphoSite]
- Phosphorylation at Thr22 by Camk1 [PhosphoSite]
- Phosphorylation at Thr48 by Camk1 [PhosphoSite]
- Phosphorylation at Thr53 by Camk1 [PhosphoSite]
- Phosphorylation at Ser113 by Cdk2 [PhosphoSite]; Cdk1 [PhosphoSite]; Cdk5 [PhosphoSite]
- Binding partners, no direction known: Marchf8 [KEGG]; Mlxip [KEGG]